Steroid hormone biosynthesis in unclassified Agathobaculum (metagenomic species pangenome msp_0650)
Subsystem of Gut microbiome atlas model msp_0650, a genome-scale metabolic model of unclassified Agathobaculum (metagenomic species pangenome msp_0650). It holds 6 reactions.
The model file names no subsystems; reactions are grouped by the subsystem or pathway that their identifiers have in BiGG, VMH, KEGG or MetaCyc, so a group may be only a fragment of its pathway.

1. 5alpha-pregnane-3,20-dione:NADP+ 5-oxidoreductase, EC 1.3.1.30
   NADPH + H+ + Progesterone -> NADP + 5alpha-Pregnane-3,20-dione  (cytosol)

2. Cortolone:NAD+ oxidoreductase, EC 1.1.1.53
   NADH + H+ + Urocortisone -> NAD + Cortolone  (cytosol)

3. Cortol:NAD+ oxidoreductase, EC 1.1.1.53
   NADH + H+ + Urocortisol -> NAD + Cortol  (cytosol)

4. 3alpha,20alpha,21-Trihydroxy-5beta-pregnane-11-one:NAD+, EC 1.1.1.53
   NADH + H+ + 5beta-Pregnane-3alpha,21-diol-11,20-dione -> NAD + 3alpha,20alpha,21-Trihydroxy-5beta-pregnane-11-one  (cytosol)

5. Pregnanediol:NAD+ oxidoreductase, EC 1.1.1.53
   NADH + H+ + 3alpha-Hydroxy-5beta-pregnane-20-one -> NAD + Diol  (cytosol)

6. 5alpha-Dihydrodeoxycorticosterone:NADP+ 5-oxidoreductase, EC 1.3.1.30
   NADPH + H+ + DOC <-> NADP + Allopregnane-21-ol-3,20-dione  (cytosol)